A6I6F4
Organism: Rattus norvegicus (translated from human by orthology)
Evidence: text mining, prediction, high-throughput screens or automatic expansion of pathway diagrams; not curated as such by hand
Identifier: A6I6F4

Text-mined or predicted regulation:
- Rheb acts on A6I6F4 [REACH; PMID 25533187]
- Fos (Protein c-Fos) regulates transcription of A6I6F4 [ENCODE-proximal, PAZAR, DoRothEA confidence D; PMID 20139302]
- Transcription factors without a cited paper, each regulates transcription of A6I6F4: A0A8I5ZMQ8, E2f4, Egr1, Esr1, Ets1, Foxp1, Gata3, Hnf4a, Tfap2c [PAZAR, DoRothEA confidence D]; A6HB98, A6HC66, A6HID6, A6IHU9, Gtf2b, Hoxb7, Irf3, Ncoa3, Otx2, Srebf1, Terf2, Twist1 [ReMap, DoRothEA confidence D]; Arnt, Foxo1, Mef2a [ARACNe-GTEx, ReMap, DoRothEA confidence C]; Foxa1, Spi1 [PAZAR, ReMap, DoRothEA confidence B]; Gata1 [JASPAR, ReMap, DoRothEA confidence C]; Gata2 [ENCODE-proximal, HOCOMOCO, JASPAR, PAZAR, ReMap, DoRothEA confidence B]; Mitf [ARACNe-GTEx, PAZAR, DoRothEA confidence D]; Nfe2, Nfya, Sp1, Usf2 [ENCODE-proximal]; Nfyb [ARACNe-GTEx, ENCODE-proximal, ReMap, DoRothEA confidence C]; Tal1 [HOCOMOCO, PAZAR, DoRothEA confidence C]